Organism: Gymnorhina tibicen. Proteins placed by automatic annotation (unreviewed entries).

Member: NADP-retinol dehydrogenase (EC 1.1.1.300). Genes: Rdh10 (GYMTIB_R06479, A0A7L1AP60)
  all-trans-retinol + NADP(+) = all-trans-retinal + NADPH + H(+) [RHEA:25033]

Pathway: retinol metabolism (cofactor metabolism) in Gymnorhina tibicen.
